Organism: Nesterenkonia sphaerica. Proteins placed by automatic annotation (unreviewed entries).

Member: assimilatory sulfite reductase (ferredoxin) (EC 1.8.7.1). Genes: FEF27_05115 (A0A5R9AEE4)
  hydrogen sulfide + 6 oxidized [2Fe-2S]-[ferredoxin] + 3 H2O = sulfite + 6 reduced [2Fe-2S]-[ferredoxin] + 7 H(+) [RHEA:23132]

Pathway: nitrate reduction (assimilation) (nitrogen metabolism) in Nesterenkonia sphaerica.
